Organism: Chitinophaga niabensis. Proteins placed by automatic annotation (unreviewed entries).

Member: UDP-glucose 4-epimerase (EC 5.1.3.2). Genes: SAMN04488055_3761 (A0A1N6J991)
  UDP-alpha-D-glucose = UDP-alpha-D-galactose [RHEA:22168]

Pathway: galactose metabolism (carbohydrate metabolism) in Chitinophaga niabensis.
